Pathway: ABC transporters - Staphylococcus pettenkoferi
KEGG pathway spet02010
Organism: Staphylococcus pettenkoferi (Prokaryotes > Bacteria > Bacilli > Staphylococcus)
Genes are placed on KEGG's reference pathway by orthology. The organism may not use every step.
Class: Environmental Information Processing > Membrane transport

The ATP-binding cassette (ABC) transporters form one of the largest known protein families, and are widespread in bacteria, archaea, and eukaryotes. They couple ATP hydrolysis to active transport of a wide variety of substrates such as ions, sugars, lipids, sterols, peptides, proteins, and drugs. The structure of a prokaryotic ABC transporter usually consists of three components; typically two integral membrane proteins each having six transmembrane segments, two peripheral proteins that bind and hydrolyze ATP, and a periplasmic (or lipoprotein) substrate-binding protein. Many of the genes for the three components form operons as in fact observed in many bacterial and archaeal genomes. On the other hand, in a typical eukaryotic ABC transporter, the membrane spanning protein and the ATP-binding protein are fused, forming a multi-domain protein with the membrane-spanning domain (MSD) and the nucleotide-binding domain (NBD).

Interactions and regulation (reference wiring, genes placed by orthology):
  Key: -> activation, -| inhibition, => induced expression, =| repressed expression, --- binding, -+- dissociation, ..> indirect effect, -/- lost interaction, ... state change.
  Orthophosphate is linked to the complex of CEP67_01525 [pstB] + pstA + pstC + CEP67_01540 [pstS] (relation type not given)
  Teichoic acid is linked to the complex of tagH/CEP67_03790 [tagH] + CEP67_03785 [tagG]/CEP67_10175 [tagG] (relation type not given)
  Hemine is linked to the complex of CEP67_05720 [hrtA] + CEP67_05725 [hrtB] (relation type not given)
  Spermidine/Putrescine is linked to the complex of CEP67_00330 [potA] + CEP67_00335 [potB] + CEP67_00340 [potC] + CEP67_00345 [potD] (relation type not given)
  Fe3+ is linked to the complex of CEP67_07985 [afuC] + CEP67_07990 [afuB] + CEP67_07995 [afuA] (relation type not given)
  Molybdate is linked to the complex of CEP67_05285 [modC] + modB + modA (relation type not given)
  L-Cystine is linked to the complex of CEP67_05345 [tcyN] + CEP67_05360 [tcyM] + CEP67_05355 [tcyL] + CEP67_05350 [tcyK] (relation type not given)
  Bacitracin is linked to the complex of CEP67_08435 [bceA] + CEP67_08440 [bceB] (relation type not given)
  L-Arginine/L-Lysine/L-Histidine is linked to the complex of CEP67_03580 [artQ] + glnQ (relation type not given)
  Betaine/Choline/L-Proline is linked to CEP67_08160 [proX] (relation type not given)
  Betaine/Choline/L-Proline is linked to the complex of CEP67_06225 [opuA]/CEP67_10565 [opuA] + CEP67_06210 [opuBD]/CEP67_06220 [opuBD] + CEP67_03290 [opuC]/CEP67_06215 [opuC]/CEP67_10570 [opuC] (relation type not given)
  Bacitracin is linked to the complex of CEP67_03950 [braD] + CEP67_03945 [braE] (relation type not given)
  D-Methionine is linked to the complex of CEP67_11365 [metN] + CEP67_11370 [metI] + CEP67_11375 [metQ] (relation type not given)
  Oligopeptide is linked to the complex of CEP67_11770 [oppF] + CEP67_11765 [oppD] + CEP67_11760 [oppC] + CEP67_11755 [oppB] + CEP67_11775 [oppA] (relation type not given)
  Fe(III)dicitrate is linked to CEP67_00910 [fecB] (relation type not given)
  Manganese is linked to the complex of CEP67_10140 [mntA] + CEP67_10135 [mntB] + CEP67_10130 [mntC] (relation type not given)
  Zinc cation is linked to the complex of CEP67_02255 [znuC] + CEP67_02250 [znuB] + CEP67_03590 [znuA] (relation type not given)
  Biotin is linked to CEP67_05330 [bioY] (relation type not given)
  Biotin is linked to the complex of CEP67_00210 [ecfT]/CEP67_05010 [ecfT] + CEP67_05020 [ecfA1] + CEP67_05330 [bioY] + CEP67_05015 [ecfA2] (relation type not given)

Genes:
  modA (CEP67_05295): molybdate ABC transporter substrate-binding protein [K02020]
  modB (CEP67_05290): molybdate ABC transporter permease subunit [K02018]
  CEP67_05285: molybdenum ABC transporter ATP-binding protein [K02017; EC 7.3.2.5]
  CEP67_07995: iron ABC transporter substrate-binding protein [K02012]
  CEP67_07990: iron ABC transporter permease [K02011]
  CEP67_07985: ABC transporter ATP-binding protein [K02010; EC 7.2.2.7]
  CEP67_00345: spermidine/putrescine ABC transporter substrate-binding protein [K11069]
  CEP67_00340: ABC transporter permease [K11070]
  CEP67_00335: ABC transporter permease [K11071]
  CEP67_00330: ABC transporter ATP-binding protein [K11072; EC 7.6.2.11]
  CEP67_08160: ABC transporter substrate-binding protein [K02002]
  CEP67_03290: osmoprotectant ABC transporter substrate-binding protein [K05845]
  CEP67_06215: osmoprotectant ABC transporter substrate-binding protein [K05845]
  CEP67_10570: glycine/betaine ABC transporter permease [K05845]
  CEP67_06210: ABC transporter permease [K05846]
  CEP67_06220: ABC transporter permease [K05846]
  CEP67_06225: CBS domain-containing protein [K05847; EC 7.6.2.9]
  CEP67_10565: ABC transporter ATP-binding protein [K05847; EC 7.6.2.9]
  CEP67_01540: thioredoxine reductase [K02040]
  pstC (CEP67_01535): phosphate ABC transporter permease subunit PstC [K02037]
  pstA (CEP67_01530): phosphate ABC transporter permease PtsA [K02038]
  CEP67_01525: phosphate ABC transporter ATP-binding protein [K02036; EC 7.3.2.1]
  CEP67_05350: amino acid ABC transporter substrate-binding protein [K16957]
  CEP67_05355: amino acid ABC transporter permease [K16958]
  CEP67_05360: amino acid ABC transporter permease [K16959]
  CEP67_05345: amino acid ABC transporter ATP-binding protein [K16960; EC 7.4.2.1]
  CEP67_03580: glutamate ABC transporter permease [K17077]
  glnQ (CEP67_03575): amino acid ABC transporter ATP-binding protein [K23060; EC 7.4.2.1]
  CEP67_11375: MetQ/NlpA family ABC transporter substrate-binding protein [K02073]
  CEP67_11370: ABC transporter permease [K02072]
  CEP67_11365: methionine ABC transporter ATP-binding protein [K02071]
  CEP67_11775: peptide ABC transporter substrate-binding protein [K15580]
  CEP67_11755: ABC transporter permease [K15581]
  CEP67_11760: ABC transporter permease [K15582]
  CEP67_11765: ABC transporter ATP-binding protein [K15583]
  CEP67_11770: ABC transporter ATP-binding protein [K10823]
  CEP67_00910: iron citrate ABC transporter substrate-binding protein [K23181]
  CEP67_10130: metal ABC transporter substrate-binding protein [K19975]
  CEP67_10135: metal ABC transporter permease [K19976]
  CEP67_10140: metal ABC transporter ATP-binding protein [K19973; EC 7.2.2.5]
  CEP67_03590: ABC transporter substrate-binding protein [K09815]
  CEP67_02250: metal ABC transporter permease [K09816]
  CEP67_02255: metal ABC transporter ATP-binding protein [K09817; EC 7.2.2.20]
  CEP67_05330: biotin transporter BioY [K03523]
  CEP67_00210: energy-coupling factor transporter transmembrane protein EcfT [K16785]
  CEP67_05010: energy-coupling factor transporter transmembrane protein EcfT [K16785]
  CEP67_05020: energy-coupling factor transporter ATPase [K16786; EC 7.-.-.-]
  CEP67_05015: energy-coupling factor transporter ATPase [K16787; EC 7.-.-.-]
  CEP67_03785: hypothetical protein [K09692]
  CEP67_10175: ABC transporter permease [K09692]
  CEP67_03790: ABC transporter ATP-binding protein [K09693; EC 7.5.2.4]
  tagH (CEP67_10170): teichoic acids export ABC transporter ATP-binding subunit TagH [K09693; EC 7.5.2.4]
  CEP67_05725: ABC transporter permease [K09813]
  CEP67_05720: ABC transporter ATP-binding protein [K09814; EC 7.6.2.-]
  CEP67_08440: bacitracin ABC transporter permease [K11632]
  CEP67_08435: ABC transporter ATP-binding protein [K11631]
  CEP67_03945: ABC transporter permease [K19084]
  CEP67_03950: ABC transporter ATP-binding protein [K19083]
  CEP67_10540: ABC transporter ATP-binding protein [K14698; EC 7.-.-.-]
  CEP67_10545: ABC transporter ATP-binding protein [K14699; EC 7.-.-.-]
  CEP67_10205: ABC transporter ATP-binding protein [K18104; EC 7.6.2.2]
  cydC (CEP67_10395): thiol reductant ABC exporter subunit CydC [K16012]
  CEP67_10390: cysteine ABC transporter ATP-binding protein [K16013]
